Lipoprotein biosynthesis (signal peptide cleavage) in alpha proteobacterium IMCC14465

Class: Protein modification. Proteins placed by automatic annotation (unreviewed entries).

Other members. Genes: lspA (IMCC14465_11290, J9DGT1)
